A KEGG organism pathway
Organism: Intestinibaculum porci (Prokaryotes > Bacteria > other Bacillota > Intestinibaculum)
Genes are placed on KEGG's reference pathway by orthology. The organism may not use every step.
Only part of this genome's gene assignments is listed here.

Interactions and regulation (reference wiring, genes placed by orthology)
* beta-Lactam antibiotics inhibits ponA.
* beta-Lactam antibiotics indirectly activates oppA_1 group (oppA_1, oppA_2, oppA_3, oppA_4, oppA_5, oppB, oppC, SG0102_06760 [oppA], SG0102_26000 [oppD], SG0102_25990 [oppF]).
* oppA_1 group indirectly activates SG0102_27330 [nagZ].

Genes
* SG0102_27330: hypothetical protein [K01207; EC 3.2.1.52]
* ponA (SG0102_09740): penicillin-binding protein 1A/1B [K05366; EC 2.4.99.28, 3.4.16.4]
* SG0102_25990: ABC transporter ATP-binding protein [K10823]
* SG0102_06760: peptide ABC transporter substrate-binding protein [K15580]
* oppA_1 (SG0102_18610): peptide ABC transporter substrate-binding protein [K15580]
* oppA_2 (SG0102_20430): peptide ABC transporter substrate-binding protein [K15580]
* oppA_3 (SG0102_25690): peptide ABC transporter substrate-binding protein [K15580]
* oppA_4 (SG0102_26030): peptide ABC transporter substrate-binding protein [K15580]
* oppA_5 (SG0102_27170): peptide ABC transporter substrate-binding protein [K15580]
* oppB (SG0102_26020): peptide ABC transporter permease [K15581]
* oppC (SG0102_26010): oligopeptide transport system permease protein OppC [K15582]
* SG0102_26000: ABC transporter ATP-binding protein [K15583]

The pathway described above: beta-Lactam resistance - Intestinibaculum porci
KEGG pathway ebm01501
Class: Human Diseases > Drug resistance: antimicrobial
